formate assimilation into 5,10-methylenetetrahydrofolate

Organism: Zea mays B73
Source: MaizeGDB_E2P2_B73 E2P2 pathway table (computationally predicted pathway/genome database)

Identifier: PWY-1722
Pathway class: C1 Compound Utilization and Assimilation
Linked pathways: an N10-formyltetrahydrofolate -> 5-aminoimidazole ribonucleotide biosynthesis I
Evidence in the reference record: computational

Summary (from the reference record of this pathway):
General Background The transfer of one-carbon units is essential in several pathways of cellular metabolism. In many of these processes, one-carbon transfers are mediated by the coenzyme tetrahydrofolate (THF). Modified derivatives of THF supply the activated one-carbon units required for the biosynthesis of purines, thymidylate, L-methionine, L-histidine, (R)-pantothenate, and formylmethionyl-tRNAfmet. Various catabolic reactions generate specific one-carbon derivatives of THF, which are then interconverted between different oxidation states. The enzymes involved are EC 6.3.4.3, formate—tetrahydrofolate ligase, EC 3.5.4.9, methenyltetrahydrofolate cyclohydrolase, and EC 1.5.1.5, methylenetetrahydrofolate dehydrogenase (NADP+). In many eukaryotes (plants excluded) these three activities are catalyzed by a single trifunctional enzyme known as the C1-THF synthase. In the yeast Saccharomyces cerevisiae it has been shown that two forms of this enzyme exist - a cytosolic enzyme, and a mitochondrial enzyme [PMID 2836393]. About this pathway in methylotrophs Methylotrophic bacteria produce very large amounts of formaldehyde, which serves as a central intermediate in biosynthesis. It has been suggested that the formaldehyde concentration in the cytoplasm of a methylotroph would rise to 100mM in less than 1 minute if formaldehyde consumption would stop [PMID 11073907]. Several different pathways for Formaldehyde Oxidation are known in bacteria, encoded by unrelated or distantly related genes. In a pathway of major importance in methylotrophs, formaldehyde is converted to formate by enzymes that utilize the "archaea-like" cofactor tetrahydromethanopterin (H4MPT) (see formaldehyde oxidation V (H4MPT pathway)). The formate is then directed to the serine cycle for biosynthesis of metabolic building blocks. This pathway is utilized in methylotrophs for the assimilation of the formate into 5,10-methylene-tetrahydrofolate, which is fed to the serine cycle [PMID 14645277]. Note that the tetrahydrofolate-based pathway shown here is a major biosynthetic pathway, while the tetrahydromethanopterin pathway is used mostly for the generation of reducing power and ATP.

Steps:
1. a tetrahydrofolate + ATP + formate <=> an N10-formyltetrahydrofolate + ADP + phosphate (EC 6.3.4.3; FORMATETHFLIG-RXN)
   enzyme: formate--tetrahydrofolate ligase, encoded by Zm00001eb314490
2. an N10-formyltetrahydrofolate + H+ <=> a 5,10-methenyltetrahydrofolate + H2O (EC 3.5.4.9; METHENYLTHFCYCLOHYDRO-RXN)
   enzyme: methenyltetrahydrofolate cyclohydrolase, encoded by Zm00001eb098250, Zm00001eb208240, Zm00001eb354230
3. a 5,10-methenyltetrahydrofolate + NADPH <=> a 5,10-methylenetetrahydrofolate + NADP+ (EC 1.5.1.5; METHYLENETHFDEHYDROG-NADP-RXN)
   enzyme: methylenetetrahydrofolate dehydrogenase (NADP(+)), encoded by Zm00001eb098250, Zm00001eb208240, Zm00001eb354230

Genes (4): Zm00001eb314490, Zm00001eb098250, Zm00001eb208240, Zm00001eb354230
